DUMP biosynthesis in Antarcticimicrobium luteum

Class: Pyrimidine metabolism. Proteins placed by automatic annotation (unreviewed entries).

Sub-pathway: dUMP from dCTP (dUTP route)
Step 2 of 2: dUTP diphosphatase (EC 3.6.1.23). Genes: dut (E1832_19060, A0A4R5UT79)
  dUTP + H2O = dUMP + diphosphate + H(+) [RHEA:10248]
